Phospholipid metabolism in Rhodobacter capsulatus SB 1003

Class: Lipid metabolism. Proteins placed by automatic annotation (unreviewed entries).

Member: acyl phosphate:glycerol-3-phosphate acyltransferase (EC 2.3.1.275). Genes: plsY (RCAP_rcc00396, D5AM91)
  an acyl phosphate + sn-glycerol 3-phosphate = a 1-acyl-sn-glycero-3-phosphate + phosphate [RHEA:34075]
Member: phosphate acyltransferase (EC 2.3.1.274). Genes: plsX (RCAP_rcc01910, D5AUL6)
  a fatty acyl-[ACP] + phosphate = an acyl phosphate + holo-[ACP] [RHEA:42292]
